XMP biosynthesis via de novo pathway in Fusarium gaditjirri

Class: Purine metabolism. Proteins placed by automatic annotation (unreviewed entries).

Sub-pathway: XMP from IMP
Step 1 of 1: IMP dehydrogenase (EC 1.1.1.205). Genes: FGADI_2301 (A0A8H4TIV3)
  IMP + NAD(+) + H2O = XMP + NADH + H(+) [RHEA:11708]
